EMBL GEMs Nesterenkonia alba DSM 19423: Valine, leucine, and isoleucine metabolism
Organism: Nesterenkonia alba DSM 19423
15 reactions and 10 genes.
The model file names no subsystems; reactions are grouped by the subsystem or pathway that their identifiers have in BiGG, VMH, KEGG or MetaCyc, so a group may be only a fragment of its pathway.

1. Acetolactate synthase (ACLS), EC 2.2.1.6
   H+ + 2 Pyruvate → (S)-2-Acetolactate + CO2  (cytosol)
   Genes: WP_022873305.1 and WP_028464106.1

2. Ketol-acid reductoisomerase (2,3-dihydroxy-3-methylbutanoate) (KARA1), EC 1.1.1.86
   (R)-2,3-Dihydroxy-3-methylbutanoate + NADP+ ⇌ (S)-2-Acetolactate + H+ + NADPH  (cytosol)
   Genes: WP_022873307.1

3. Dihydroxy-acid dehydratase (2,3-dihydroxy-3-methylbutanoate) (DHAD1), EC 4.2.1.9
   (R)-2,3-Dihydroxy-3-methylbutanoate → 3-Methyl-2-oxobutanoate + H2O  (cytosol)
   Genes: WP_022873304.1

4. 2-isopropylmalate synthase (IPPS), EC 2.3.3.13
   3-Methyl-2-oxobutanoate + Acetyl-CoA + H2O → 3-Carboxy-3-hydroxy-4-methylpentanoate + CoA + H+  (cytosol)
   Genes: WP_022872824.1

5. 2-isopropylmalate hydratase (IPPMIb), EC 4.2.1.33
   2-Isopropylmaleate + H2O ⇌ 3-Carboxy-3-hydroxy-4-methylpentanoate  (cytosol)
   Genes: WP_022873213.1 and WP_028464084.1

6. Valine transaminase (VALTA), EC 2.6.1.6
   2-Oxoglutarate + L-Valine ⇌ 3-Methyl-2-oxobutanoate + L-Glutamate  (cytosol)
   Genes: WP_022873311.1

7. Isoleucine transaminase (ILETA), EC 2.6.1.42
   2-Oxoglutarate + L-Isoleucine ⇌ (S)-3-Methyl-2-oxopentanoate + L-Glutamate  (cytosol)
   Genes: WP_022873311.1

8. Leucine transaminase (LEUTA), EC 2.6.1.67
   2-Oxoglutarate + L-Leucine ⇌ 4-Methyl-2-oxopentanoate + L-Glutamate  (cytosol)
   Genes: WP_022873311.1

9. 3-isopropylmalate dehydrogenase (IPMD), EC 1.1.1.85
   3-Carboxy-2-hydroxy-4-methylpentanoate + NAD+ → 3-Carboxy-4-methyl-2-oxopentanoate + H+ + NADH  (cytosol)
   Genes: WP_022873310.1

10. 2-Oxo-4-methyl-3-carboxypentanoate decarboxylation (OMCDC), EC 1.1.1.85
   3-Carboxy-4-methyl-2-oxopentanoate + H+ → 4-Methyl-2-oxopentanoate + CO2  (cytosol)
   Genes: none (spontaneous)

11. 3-isopropylmalate dehydratase (IPPMIa), EC 4.2.1.33
   3-Carboxy-2-hydroxy-4-methylpentanoate ⇌ 2-Isopropylmaleate + H2O  (cytosol)
   Genes: WP_022873213.1 and WP_028464084.1

12. L-threonine deaminase (THRD_L), EC 4.3.1.19
   L-Threonine → 2-Oxobutanoate + Ammonium  (cytosol)
   Genes: WP_033420493.1

13. 2-aceto-2-hydroxybutanoate synthase (ACHBS), EC 2.2.1.6
   2-Oxobutanoate + H+ + Pyruvate → (S)-2-Aceto-2-hydroxybutanoate + CO2  (cytosol)

14. Ketol-acid reductoisomerase (2-Acetolactate) (KARA2), EC 1.1.1.86
   (S)-2-Aceto-2-hydroxybutanoate + H+ + NADPH ⇌ (R)-2,3-Dihydroxy-3-methylpentanoate + NADP+  (cytosol)
   Genes: WP_022873307.1

15. Dihydroxy-acid dehydratase (2,3-dihydroxy-3-methylpentanoate) (DHAD2), EC 4.2.1.9
   (R)-2,3-Dihydroxy-3-methylpentanoate → (S)-3-Methyl-2-oxopentanoate + H2O  (cytosol)